Pathway: Arachidonic acid metabolism - Kluyveromyces marxianus
KEGG pathway kmx00590
Organism: Kluyveromyces marxianus (Eukaryotes > Fungi > Ascomycetes > Saccharomycetes)
Projected from a reference pathway through KEGG orthologs, so not all of it need apply to this organism.
Class: Metabolism > Lipid metabolism

Reactions:
* Phosphatidylcholine <=> Arachidonate. Phosphatidylcholine + H2O <=> 1-Acyl-sn-glycero-3-phosphocholine + Arachidonate (R01317, EC 3.1.1.4). Catalysed by TAG lipase / steryl ester hydrolase / phospholipase A2 / LPA acyltransferase: TGL4 (KLMA_10402).
* Leukotriene A4 => Leukotriene B4. Leukotriene A4 + H2O <=> Leukotriene B4 (R03057, EC 3.3.2.6). Catalysed by leukotriene-A4 hydrolase: KLMA_80149.
